Organism: Dissulfuribacter thermophilus. Proteins placed by automatic annotation (unreviewed entries).

Member: apolipoprotein N-acyltransferase (EC 2.3.1.269). Genes: lnt (DBT_1022, A0A1B9F7D3)
  N-terminal S-1,2-diacyl-sn-glyceryl-L-cysteinyl-[lipoprotein] + a glycerophospholipid = N-acyl-S-1,2-diacyl-sn-glyceryl-L-cysteinyl-[lipoprotein] + a 2-acyl-sn-glycero-3-phospholipid + H(+) [RHEA:48228]

Pathway: lipoprotein biosynthesis (N-acyl transfer) (protein modification) in Dissulfuribacter thermophilus.
